Organism: Deinococcus xianganensis. Proteins placed by automatic annotation (unreviewed entries).

Sub-pathway: L-serine from 3-phospho-D-glycerate
Step 1 of 3: phosphoglycerate dehydrogenase (EC 1.1.1.95); 2-oxoglutarate reductase (EC 1.1.1.399). Genes: GLX28_10925 (A0A6I4YJL3)
  (2R)-3-phosphoglycerate + NAD(+) = 3-phosphooxypyruvate + NADH + H(+) [RHEA:12641]
  (R)-2-hydroxyglutarate + NAD(+) = 2-oxoglutarate + NADH + H(+) [RHEA:49612]

Pathway: L-serine biosynthesis (amino-acid biosynthesis) in Deinococcus xianganensis.
